Glycine, serine, alanine, and threonine metabolism in Rhodopirellula islandica K833
Subsystem of EMBL GEMs Rhodopirellula islandica K833, a genome-scale metabolic model of Rhodopirellula islandica K833. It holds 3 reactions and 3 genes.
The model file names no subsystems; reactions are grouped by the subsystem or pathway that their identifiers have in BiGG, VMH, KEGG or MetaCyc, so a group may be only a fragment of its pathway.

1. HSDx, EC 1.1.1.3
   L-Homoserine + NAD+ ⇌ L-Aspartate 4-semialdehyde + H+ + NADH  (cytosol)
   Genes: WP_047815812.1

2. L-allo-Threonine Aldolase, EC 4.1.2.5
   L-Allo-threonine → Acetaldehyde + Glycine  (cytosol)
   Genes: WP_047813386.1 or WP_047816523.1

3. Threonine aldolase, EC 4.1.2.5
   L-Threonine → Acetaldehyde + Glycine  (cytosol)
   Genes: WP_047813386.1 or WP_047816523.1

Genes: WP_047815812.1, WP_047813386.1, WP_047816523.1